Pathway: Viral life cycle - HIV-1 - Corynebacterium auris
KEGG pathway caui03250
Organism: Corynebacterium auris (Prokaryotes > Bacteria > Actinomycetota > Corynebacterium)
Genes are placed on KEGG's reference pathway by orthology. The organism may not use every step.
Only part of this genome's gene assignments is listed here.
Class: Genetic Information Processing > Information processing in viruses

Genes
  ppiA (CAURIS_00130): peptidyl-prolyl cis-trans isomerase A (cyclophilin A) [K03767; EC 5.2.1.8]
